Organism: Coniochaeta pulveracea. Proteins placed by automatic annotation (unreviewed entries).

Member: glycogen(starch) synthase (EC 2.4.1.11). Genes: GSY1 (DL546_003881, A0A420XYK2)
  [(1->4)-alpha-D-glucosyl](n) + UDP-alpha-D-glucose = [(1->4)-alpha-D-glucosyl](n+1) + UDP + H(+) [RHEA:18549]
Other members. Genes: DL546_005122 (A0A420Y0T0), GLC3 (DL546_006902, A0A420YA72)

Pathway: glycogen biosynthesis (glycan biosynthesis) in Coniochaeta pulveracea.
